Folate transport and metabolism - Corynebacterium aquatimens
KEGG pathway caqm04981
Organism: Corynebacterium aquatimens (Prokaryotes > Bacteria > Actinomycetota > Corynebacterium)
The steps and any description are KEGG's general ones. This genome's genes are matched to them by orthology.
Class: Organismal Systems > Digestive system

Genes
- CAQUA_08085: 5-formyltetrahydrofolate cyclo-ligase family protein [K01934; EC 6.3.3.2]
- folA2 (CAQUA_08380): Dihydrofolate reductase [K00287; EC 1.5.1.3]
- glyA1 (CAQUA_07695): Serine hydroxymethyltransferase 1 [K00600; EC 2.1.2.1]
- thyA (CAQUA_08375): Thymidylate synthase [K00560; EC 2.1.1.45]
